Organism: Oryza alta
Source: MapMan bin assignment (PLAZA 5.0)

Genes assigned to this bin (4):
GWHGAZTO046923, GWHGAZTO061218, GWHGAZTO008864, GWHGAZTO093754

MapMan bin: RNA biosynthesis > RNA polymerase II-dependent transcription > transcription termination > R-loop removal > ribonuclease (RNH1)
Identifier: 15.3.6.2.2
Parent bin: RNA biosynthesis > RNA polymerase II-dependent transcription > transcription termination > R-loop removal
